1-deoxy-D-xylulose 5-phosphate biosynthesis in Aurantibacter aestuarii

Class: Metabolic intermediate biosynthesis. Proteins placed by automatic annotation (unreviewed entries).

Sub-pathway: 1-deoxy-D-xylulose 5-phosphate from D-glyceraldehyde 3-phosphate and pyruvate
Step 1 of 1: 1-deoxy-D-xylulose-5-phosphate synthase (EC 2.2.1.7). Genes: dxs (C7H52_01875, A0A2T1NC78)
  D-glyceraldehyde 3-phosphate + pyruvate + H(+) = 1-deoxy-D-xylulose 5-phosphate + CO2 [RHEA:12605]
